Organism: Pseudolysinimonas yzui. Proteins placed by automatic annotation (unreviewed entries).

Sub-pathway: 1,4-dihydroxy-2-naphthoate from chorismate
Step 2 of 7: 2-succinyl-5-enolpyruvyl-6-hydroxy-3-cyclohexene-1-carboxylic-acid synthase (EC 2.2.1.9). Genes: menD (GCM10011600_13060, A0A8J3M0A6)
  isochorismate + 2-oxoglutarate + H(+) = 5-enolpyruvoyl-6-hydroxy-2-succinyl-cyclohex-3-ene-1-carboxylate + CO2 [RHEA:25593]
Step 4 of 7: o-succinylbenzoate synthase (EC 4.2.1.113). Genes: menC (GCM10011600_12980, A0A8J3GQ33)
  (1R,6R)-6-hydroxy-2-succinyl-cyclohexa-2,4-diene-1-carboxylate = 2-succinylbenzoate + H2O [RHEA:10196]
Step 6 of 7: 1,4-dihydroxy-2-naphthoyl-CoA synthase (EC 4.1.3.36). Genes: menB (GCM10011600_13010, A0A8J3GQ22)
  2-succinylbenzoyl-CoA + H(+) = 1,4-dihydroxy-2-naphthoyl-CoA + H2O [RHEA:26562]

Pathway: 1,4-dihydroxy-2-naphthoate biosynthesis (quinol/quinone metabolism) in Pseudolysinimonas yzui.
